Organism: Asarcornis scutulata. Proteins placed by automatic annotation (unreviewed entries).

Sub-pathway: phosphatidylcholine from phosphocholine
Step 1 of 2: choline-phosphate cytidylyltransferase (EC 2.7.7.15). Genes: Pcyt1b (ASASCU_R05838, A0A7K7L7V3), Pcyt1a (ASASCU_R11685, A0A7K7LNB4)
  phosphocholine + CTP + H(+) = CDP-choline + diphosphate [RHEA:18997]

Not placed at a step:
Member. Genes: Pemt (ASASCU_R03451, A0A7K7KIB5)
  1,2-di-(9Z-octadecenoyl)-sn-glycero-3-phospho-N-methylethanolamine + S-adenosyl-L-methionine = 1,2-di-(9Z-octadecenoyl)-sn-glycero-3-phospho-N,N-dimethylethanolamine + S-adenosyl-L-homocysteine + H(+) [RHEA:46112]
  1,2-di-(9Z,12Z,15Z-octadecatrienoyl)-sn-glycero-3-phospho-N-methylethanolamine + S-adenosyl-L-methionine = 1,2-di-(9Z,12Z,15Z-octadecatrienoyl)-sn-glycero-3-phospho-N,N-dimethylethanolamine + S-adenosyl-L-homocysteine + H(+) [RHEA:70755]
  1,2-di-(9Z,12Z-octadecadienoyl)-sn-glycero-3-phospho-N,N-dimethylethanolamine + S-adenosyl-L-methionine = 1,2-di-(9Z,12Z-octadecadienoyl)-sn-glycero-3-phosphocholine + S-adenosyl-L-homocysteine + H(+) [RHEA:70747]
  1,2-di-(9Z,12Z,15Z-octadecatrienoyl)-sn-glycero-3-phosphoethanolamine + S-adenosyl-L-methionine = 1,2-di-(9Z,12Z,15Z-octadecatrienoyl)-sn-glycero-3-phospho-N-methylethanolamine + S-adenosyl-L-homocysteine + H(+) [RHEA:70751]
  1,2-di-(9Z,12Z-octadecadienoyl)-sn-glycero-3-phospho-N-methylethanolamine + S-adenosyl-L-methionine = 1,2-di-(9Z,12Z-octadecadienoyl)-sn-glycero-3-phospho-N,N-dimethylethanolamine + S-adenosyl-L-homocysteine + H(+) [RHEA:70743]
  1-hexadecanoyl-2-(4Z,7Z,10Z,13Z,16Z,19Z-docosahexaenoyl)-sn-glycero-3-phospho-N-methylethanolamine + S-adenosyl-L-methionine = 1-hexadecanoyl-2-(4Z,7Z,10Z,13Z,16Z,19Z-docosahexaenoyl)-sn-glycero-3-phospho-N,N-dimethylethanolamine + S-adenosyl-L-homocysteine + H(+) [RHEA:70767]
  1,2-di-(9Z-octadecenoyl)-sn-glycero-3-phospho-N,N-dimethylethanolamine + S-adenosyl-L-methionine = 1,2-di-(9Z-octadecenoyl)-sn-glycero-3-phosphocholine + S-adenosyl-L-homocysteine + H(+) [RHEA:70623]
  1-hexadecanoyl-2-(4Z,7Z,10Z,13Z,16Z,19Z-docosahexaenoyl)-sn-glycero-3-phosphoethanolamine + S-adenosyl-L-methionine = 1-hexadecanoyl-2-(4Z,7Z,10Z,13Z,16Z,19Z-docosahexaenoyl)-sn-glycero-3-phospho-N-methylethanolamine + S-adenosyl-L-homocysteine + H(+) [RHEA:70763]
  1,2-di-(9Z-octadecenoyl)-sn-glycero-3-phosphoethanolamine + S-adenosyl-L-methionine = 1,2-di-(9Z-octadecenoyl)-sn-glycero-3-phospho-N-methylethanolamine + S-adenosyl-L-homocysteine + H(+) [RHEA:70619]
  1-hexadecanoyl-2-(4Z,7Z,10Z,13Z,16Z,19Z-docosahexaenoyl)-sn-glycero-3-phospho-N,N-dimethylethanolamine + S-adenosyl-L-methionine = 1-hexadecanoyl-2-(4Z,7Z,10Z,13Z,16Z,19Z-docosahexaenoyl)-sn-glycero-3-phosphocholine + S-adenosyl-L-homocysteine + H(+) [RHEA:70771]
  1,2-di-(9Z,12Z-octadecadienoyl)-sn-glycero-3-phosphoethanolamine + S-adenosyl-L-methionine = 1,2-di-(9Z,12Z-octadecadienoyl)-sn-glycero-3-phospho-N-methylethanolamine + S-adenosyl-L-homocysteine + H(+) [RHEA:70739]
  1,2-di-(9Z,12Z,15Z-octadecatrienoyl)-sn-glycero-3-phospho-N,N-dimethylethanolamine + S-adenosyl-L-methionine = 1,2-di-(9Z,12Z,15Z-octadecatrienoyl)-sn-glycero-3-phosphocholine + S-adenosyl-L-homocysteine + H(+) [RHEA:70759]

Pathway: phosphatidylcholine biosynthesis (phospholipid metabolism) in Asarcornis scutulata.
